Pentose and glucuronate interconversion in Vreelandella subterranea

Class: Carbohydrate metabolism. Proteins placed by automatic annotation (unreviewed entries).

Member: mannonate dehydratase (EC 4.2.1.8). Genes: uxuA (SAMN04487958_102246, A0A1H9R5V4)
  D-mannonate = 2-dehydro-3-deoxy-D-gluconate + H2O [RHEA:20097]
